CRABP1: predicted functional interactions
Reactome functional interaction network. Organism: Homo sapiens.

- CRABP1 has a predicted functional interaction (classifier score) with CRABP2 (0.91).